Organism: Glycine max
Source: MapMan bin assignment (MapMan store resource 533)

Genes assigned to this bin (7):
- LOC100812291 (EIN3-binding F-box protein 1)
- GRR1 (putative EIN3-binding F-box protein)
- LOC100820247 (EIN3-binding F-box protein 1)
- LOC100792339 (EIN3-binding F-box protein 1)
- LOC100805418 (EIN3-binding F-box protein 1)
- LOC100819226 (EIN3-binding F-box protein 1)
- LOC100786182 (EIN3-binding F-box protein 1)

MapMan bin: Phytohormone action > ethylene > perception and signal transduction > EIN3 transcription factor activity > substrate(EIN3) adaptor of regulatory SCF ubiquitin ligase (EBF)
Identifier: 11.5.2.8.2
Parent bin: Phytohormone action > ethylene > perception and signal transduction > EIN3 transcription factor activity
